L-methionine biosynthesis via de novo pathway in Mycobacterium palustre

Class: Amino-acid biosynthesis. Proteins placed by automatic annotation (unreviewed entries).

Sub-pathway: L-homocysteine from O-succinyl-L-homoserine
Step 1 of 1. Genes: metZ (AWC19_10235, A0A1X1ZKP7)
  O-succinyl-L-homoserine + hydrogen sulfide = L-homocysteine + succinate [RHEA:27826]

Sub-pathway: L-homoserine from L-aspartate
Step 1 of 3: aspartate kinase (EC 2.7.2.4). Genes: AWC19_26020 (A0A1X1ZXN0)
  L-aspartate + ATP = 4-phospho-L-aspartate + ADP [RHEA:23776]
Step 2 of 3: aspartate-semialdehyde dehydrogenase (EC 1.2.1.11). Genes: asd (AWC19_26015, A0A1X1ZXT2)
  L-aspartate 4-semialdehyde + phosphate + NADP(+) = 4-phospho-L-aspartate + NADPH + H(+) [RHEA:24284]
Step 3 of 3: homoserine dehydrogenase (EC 1.1.1.3). Genes: AWC19_22005 (A0A1X1Z048)
  L-homoserine + NAD(+) = L-aspartate 4-semialdehyde + NADH + H(+) [RHEA:15757]
  L-homoserine + NADP(+) = L-aspartate 4-semialdehyde + NADPH + H(+) [RHEA:15761]

Sub-pathway: L-methionine from L-homocysteine (MetE route)
Step 1 of 1: 5-methyltetrahydropteroyltriglutamate--homocysteine S-methyltransferase (EC 2.1.1.14). Genes: metE (AWC19_10540, A0A1X1ZKB9)
  5-methyltetrahydropteroyltri-L-glutamate + L-homocysteine = tetrahydropteroyltri-L-glutamate + L-methionine [RHEA:21196]

Sub-pathway: L-methionine from L-homocysteine (MetH route)
Step 1 of 1: methionine synthase (EC 2.1.1.13). Genes: AWC19_21805 (A0A1X1Z0C2)
  (6S)-5-methyl-5,6,7,8-tetrahydrofolate + L-homocysteine = (6S)-5,6,7,8-tetrahydrofolate + L-methionine [RHEA:11172]

Sub-pathway: O-acetyl-L-homoserine from L-homoserine
Step 1 of 1: homoserine O-acetyltransferase (EC 2.3.1.31). Genes: metXA (AWC19_17040, A0A1X1Z8G7)
  L-homoserine + acetyl-CoA = O-acetyl-L-homoserine + CoA [RHEA:13701]
